EMBL GEMs Marivita hallyeonensis DSM 29431: Vitamins and Cofactor Biosynthesis
Organism: Marivita hallyeonensis DSM 29431
4 reactions and 4 genes.
The model file names no subsystems; reactions are grouped by the subsystem or pathway that their identifiers have in BiGG, VMH, KEGG or MetaCyc, so a group may be only a fragment of its pathway.

- CoA + H2O => 2 H+ + Pantetheine 4'-phosphate + Adenosine 3',5'-bisphosphate in the cytosol. Acyl Carrier Protein Synthase (EC 3.6.1.-), encoded by WP_084066218.1.
- 2 S-Adenosyl-L-methionine + Coproporphyrinogen III + 2 NADPH + 2 Ferredoxin (oxidized form 4:2) => 2 CO2 + 2 5'-Deoxyadenosine + 2 H+ + 2 L-Methionine + 2 NADP+ + Protoporphyrinogen IX + 2 Ferredoxin (reduced form 4:2) in the cytosol. Oxygen Independent coproporphyrinogen-III oxidase, encoded by WP_072778034.1.
- 3 Menaquinone 8 + Protoporphyrinogen IX => 3 Menaquinol 8 + Protoporphyrin in the cytosol. Protoporphyrinogen oxidase (anaerobic, menaquinone), encoded by WP_072779108.1.
- D-4'-Phosphopantothenate + CTP + L-Cysteine => N-((R)-4-Phosphopantothenoyl)-L-cysteine + CDP + H+ + Phosphate in the cytosol. Phosphopantothenate-cysteine ligase (EC 6.3.2.5), encoded by WP_072775820.1.